Organism: Quercus lobata
Source: MapMan bin assignment (PLAZA 5.0)

Genes assigned to this bin (7):
LOC115950715, QL06p052765, QL06p052753, QL06p053814, QL06p053818, QL06p052757, LOC115995368

MapMan bin: Amino acid metabolism > biosynthesis > serine family > non-photorespiratory serine > phosphoserine aminotransferase
Identifier: 4.1.4.1.2
Parent bin: Amino acid metabolism > biosynthesis > serine family > non-photorespiratory serine
